Pathway: Porphyrin metabolism - Dokdonia sp. 4H-3-7-5
KEGG pathway kdi00860
Organism: Dokdonia sp. 4H-3-7-5 (Prokaryotes > Bacteria > Bacteroidota > Dokdonia)
Genes are placed on KEGG's reference pathway by orthology. The organism may not use every step.
Class: Metabolism > Metabolism of cofactors and vitamins

[Heme biosynthesis, plants and bacteria, glutamate => heme (module M00121, complete in this genome)]
Step 1: L-Glutamate => L-Glutamyl-tRNA(Glu). tRNA(Glu) + L-Glutamate + ATP <=> L-Glutamyl-tRNA(Glu) + Diphosphate + AMP (R05578, EC 6.1.1.17). Catalysed by glutamyl-tRNA synthetase: Krodi_1171.
Step 2: L-Glutamyl-tRNA(Glu) => (S)-4-Amino-5-oxopentanoate. L-Glutamyl-tRNA(Glu) + NADPH + H+ <=> (S)-4-Amino-5-oxopentanoate + tRNA(Glu) + NADP+ (R04109, EC 1.2.1.70). Catalysed by glutamyl-tRNA reductase: Krodi_1046.
Step 3: (S)-4-Amino-5-oxopentanoate => 5-Aminolevulinate. 5-Aminolevulinate <=> (S)-4-Amino-5-oxopentanoate (R02272, EC 5.4.3.8). Catalysed by glutamate-1-semialdehyde 2,1-aminomutase: Krodi_1619.
Step 4: 5-Aminolevulinate => Porphobilinogen. 2 5-Aminolevulinate <=> Porphobilinogen + 2 H2O (R00036, EC 4.2.1.24). Catalysed by porphobilinogen synthase: Krodi_1055.
Step 5: Porphobilinogen => Hydroxymethylbilane. 4 Porphobilinogen + H2O <=> Hydroxymethylbilane + 4 Ammonia (R00084, EC 2.5.1.61). Catalysed by hydroxymethylbilane synthase: Krodi_1047.
Step 6: Hydroxymethylbilane => Uroporphyrinogen III. Hydroxymethylbilane <=> Uroporphyrinogen III + H2O (R03165, EC 4.2.1.75). Catalysed by uroporphyrinogen-III synthase: Krodi_1457, Krodi_1048.
Step 7: Uroporphyrinogen III => Coproporphyrinogen III. Uroporphyrinogen III <=> Coproporphyrinogen III + 4 CO2 (R03197, EC 4.1.1.37). Catalysed by uroporphyrinogen decarboxylase: Krodi_1049.
Step 8: Coproporphyrinogen III => Protoporphyrinogen IX. Coproporphyrinogen III + Oxygen <=> Protoporphyrinogen IX + 2 CO2 + 2 H2O (R03220, EC 1.3.3.3). Catalysed by coproporphyrinogen III oxidase: Krodi_1053. Alternatively: Coproporphyrinogen III + 2 S-Adenosyl-L-methionine <=> Protoporphyrinogen IX + 2 CO2 + 2 L-Methionine + 2 5'-Deoxyadenosine (R06895, EC 1.3.98.3). Catalysed by oxygen-independent coproporphyrinogen III oxidase: Krodi_2376.
Step 9: Protoporphyrinogen IX => Protoporphyrin. Protoporphyrinogen IX + 3 Acceptor <=> Protoporphyrin + 3 Reduced acceptor (R12605, EC 1.3.99.-). Catalysed by protoporphyrinogen IX oxidase: Krodi_1039.
Step 10: Protoporphyrin => Heme. Protoporphyrin + Fe2+ <=> Heme + 2 H+ (R00310, EC 4.98.1.1). Catalysed by protoporphyrin/coproporphyrin ferrochelatase: Krodi_1044.

[Further reactions]
* Cob(II)yrinate a,c diamide => Adenosyl cobyrinate a,c diamide. 2 ATP + 2 Cob(II)yrinate a,c diamide + [Reduced NADPH---hemoprotein reductase] <=> 2 Triphosphate + 2 Adenosyl cobyrinate a,c diamide + [Oxidized NADPH---hemoprotein reductase] (R12184, EC 2.5.1.17). Catalysed by cob(I)alamin adenosyltransferase: Krodi_2039.
* Coproporphyrin III => Fe-coproporphyrin III. Fe-coproporphyrin III + 2 H+ <=> Coproporphyrin III + Fe2+ (R11329, EC 4.99.1.9). Catalysed by protoporphyrin/coproporphyrin ferrochelatase: Krodi_1044.
* Cob(I)yrinate a,c diamide => Adenosyl cobyrinate a,c diamide. Cob(I)yrinate a,c diamide + ATP <=> Adenosyl cobyrinate a,c diamide + Triphosphate (R05220, EC 2.5.1.17). Catalysed by cob(I)alamin adenosyltransferase: Krodi_2039.
* Uroporphyrinogen I => Coproporphyrinogen I. Uroporphyrinogen I <=> Coproporphyrinogen I + 4 CO2 (R04972, EC 4.1.1.37). Catalysed by uroporphyrinogen decarboxylase: Krodi_1049.
* Protoporphyrin => Magnesium protoporphyrin. ATP + Protoporphyrin + Magnesium cation + H2O <=> ADP + Orthophosphate + Magnesium protoporphyrin + 2 H+ (R03877, EC 6.6.1.1). Catalysed by magnesium chelatase subunit I: Krodi_2581.
* Heme => Heme O. Heme + H2O + trans,trans-Farnesyl diphosphate <=> Heme O + Diphosphate (R07411, EC 2.5.1.141). Catalysed by heme o synthase: Krodi_1581.
* Heme O => Heme A. Heme O + H2O + 2 Acceptor <=> Heme A + 2 Reduced acceptor (R07412, EC 1.17.99.9). Catalysed by heme a synthase: Krodi_2975.
* Cob(I)alamin => Cobamide coenzyme. ATP + Cob(I)alamin <=> Triphosphate + Cobamide coenzyme (R01492, EC 2.5.1.17). Catalysed by cob(I)alamin adenosyltransferase: Krodi_2039.
* Cobinamide => Adenosyl cobinamide. ATP + Cobinamide <=> Triphosphate + Adenosyl cobinamide (R07268, EC 2.5.1.17). Catalysed by cob(I)alamin adenosyltransferase: Krodi_2039.

[Modules complete in this genome]
* Heme biosynthesis, plants and bacteria, glutamate => heme (M00121)
